Amino acid metabolism > biosynthesis > aspartate family > aspartate-derived amino acids > methionine > L-homocysteine S-methyltransferase activities
Olea europaea, MapMan bin assignment (PLAZA 5.0)

Identifier: 4.1.2.2.6.2
Parent bin: Amino acid metabolism > biosynthesis > aspartate family > aspartate-derived amino acids > methionine
Child terms with annotated genes: Amino acid metabolism > biosynthesis > aspartate family > aspartate-derived amino acids > methionine > L-homocysteine S-methyltransferase activities > methyl-tetrahydrofolate-dependent methionine synthase (8)

Amino acid metabolism > biosynthesis > aspartate family > aspartate-derived amino acids > methionine > L-homocysteine S-methyltransferase activities > methyl-tetrahydrofolate-dependent methionine synthase (8):
Oeu020212.1, Oeu035458.1, Oeu003854.1, Oeu033479.1, Oeu044652.1, Oeu048809.1, Oeu029559.1, Oeu003859.1
